Clusters of the STRING functional association network
Organism: Lupinus angustifolius

Protein of unknown function DUF1997, and Sensory Perception: TanjilG_31133, TanjilG_15700, TanjilG_02572, TanjilG_08491, TanjilG_11823, TanjilG_04192
Mixed, incl. Protein JINGUBANG-like, and WD repeat-containing protein WDR44/Dgr2: TanjilG_20176, TanjilG_31873, TanjilG_12762, TanjilG_20557, TanjilG_12966, TanjilG_13101, TanjilG_27259, TanjilG_23020, TanjilG_12256, TanjilG_01128, TanjilG_13100, TanjilG_08447, TanjilG_18755, TanjilG_19354, TanjilG_12775, TanjilG_14675, TanjilG_02551, TanjilG_13987, TanjilG_26729, TanjilG_08448, TanjilG_08444, TanjilG_16362, TanjilG_03574, TanjilG_14004, TanjilG_28510, TanjilG_02549, TanjilG_08247, TanjilG_02899, TanjilG_01028, TanjilG_20758, TanjilG_04851, TanjilG_05689, TanjilG_08710, TanjilG_26081, TanjilG_17264, TanjilG_17474, TanjilG_05726, TanjilG_26276, TanjilG_23348, TanjilG_23484, TanjilG_23647, TanjilG_03348, TanjilG_03366, TanjilG_32045, TanjilG_28339, TanjilG_26891, TanjilG_08038, TanjilG_31502, TanjilG_31451, TanjilG_13314, TanjilG_13340, TanjilG_25328, TanjilG_18541, TanjilG_18534
Glutaredoxin: TanjilG_24039, TanjilG_19807, TanjilG_21955, TanjilG_32164, TanjilG_02234, TanjilG_04105
Mixed, incl. TLC ATP/ADP transporter, and GPAT, N-terminal domain superfamily: TanjilG_21903, TanjilG_16305, TanjilG_21065, TanjilG_18186, TanjilG_27279, TanjilG_20638, TanjilG_32371, TanjilG_30117, TanjilG_03320, TanjilG_04329, TanjilG_01767
TLC ATP/ADP transporter, and GPAT, N-terminal domain superfamily: TanjilG_16305, TanjilG_27279, TanjilG_20638, TanjilG_30117, TanjilG_03320, TanjilG_04329
Mixed, incl. Protein JINGUBANG-like, and Transcriptional corepressor LEUNIG-like: TanjilG_20176, TanjilG_31873, TanjilG_12762, TanjilG_20557, TanjilG_12966, TanjilG_13101, TanjilG_27259, TanjilG_12256, TanjilG_13100, TanjilG_08447, TanjilG_18755, TanjilG_19354, TanjilG_12775, TanjilG_14675, TanjilG_02551, TanjilG_13987, TanjilG_26729, TanjilG_08448, TanjilG_08444, TanjilG_03574, TanjilG_14004, TanjilG_28510, TanjilG_02549, TanjilG_08247, TanjilG_02899, TanjilG_01028, TanjilG_20758, TanjilG_04851, TanjilG_05689, TanjilG_08710, TanjilG_26081, TanjilG_17264, TanjilG_05726, TanjilG_26276, TanjilG_23484, TanjilG_23647, TanjilG_03348, TanjilG_03366, TanjilG_32045, TanjilG_28339, TanjilG_08038, TanjilG_31502, TanjilG_31451, TanjilG_13314, TanjilG_13340, TanjilG_25328, TanjilG_18541, TanjilG_18534
Mixed, incl. Peptidase M10A, and Regulation of membrane lipid metabolic process: TanjilG_22667, TanjilG_05173, TanjilG_25821, TanjilG_10003, TanjilG_28880, TanjilG_07230, TanjilG_05409, TanjilG_08546, TanjilG_11884, TanjilG_02247, TanjilG_20642, TanjilG_25594, TanjilG_25597, TanjilG_25595, TanjilG_22176, TanjilG_09716, TanjilG_09717, TanjilG_12328, TanjilG_12323, TanjilG_07066, TanjilG_25960, TanjilG_24880, TanjilG_16716, TanjilG_17273, TanjilG_17272, TanjilG_17458, TanjilG_27518, TanjilG_05086, TanjilG_10181, TanjilG_15906, TanjilG_27785, TanjilG_16058, TanjilG_30571, TanjilG_19182, TanjilG_31429, TanjilG_09418
Mixed, incl. Peptidase M10A, and Oxygen transport: TanjilG_22667, TanjilG_05173, TanjilG_25821, TanjilG_10003, TanjilG_28880, TanjilG_20642, TanjilG_25594, TanjilG_25597, TanjilG_25595, TanjilG_22176, TanjilG_12328, TanjilG_25960, TanjilG_24880, TanjilG_17273, TanjilG_17272, TanjilG_17458, TanjilG_27518, TanjilG_10181, TanjilG_15906, TanjilG_27785, TanjilG_16058, TanjilG_30571
Mixed, incl. Peptidase M10A, and Oxygen transport: TanjilG_22667, TanjilG_05173, TanjilG_25821, TanjilG_10003, TanjilG_20642, TanjilG_25597, TanjilG_22176, TanjilG_12328, TanjilG_25960, TanjilG_24880, TanjilG_17273, TanjilG_17272, TanjilG_17458, TanjilG_15906, TanjilG_27785, TanjilG_16058, TanjilG_30571
Mixed, incl. Collagen catabolic process, and Negative regulation of peptidase activity: TanjilG_22667, TanjilG_25821, TanjilG_10003, TanjilG_20642, TanjilG_25597, TanjilG_22176, TanjilG_12328, TanjilG_25960, TanjilG_17458, TanjilG_27785, TanjilG_16058, TanjilG_30571
Mixed, incl. Protein JINGUBANG-like, and Transcriptional corepressor LEUNIG-like: TanjilG_20176, TanjilG_31873, TanjilG_20557, TanjilG_12966, TanjilG_13101, TanjilG_27259, TanjilG_12256, TanjilG_13100, TanjilG_08447, TanjilG_18755, TanjilG_19354, TanjilG_12775, TanjilG_14675, TanjilG_26729, TanjilG_08448, TanjilG_08444, TanjilG_03574, TanjilG_14004, TanjilG_28510, TanjilG_02549, TanjilG_08247, TanjilG_02899, TanjilG_01028, TanjilG_20758, TanjilG_04851, TanjilG_05689, TanjilG_08710, TanjilG_26081, TanjilG_05726, TanjilG_26276, TanjilG_23484, TanjilG_23647, TanjilG_03348, TanjilG_03366, TanjilG_32045, TanjilG_28339, TanjilG_08038, TanjilG_31502, TanjilG_31451, TanjilG_13314, TanjilG_25328, TanjilG_18541, TanjilG_18534
Mixed, incl. Zn_pept, and Serpin, conserved site: TanjilG_25821, TanjilG_20642, TanjilG_12328, TanjilG_27785, TanjilG_30571
Survival motor neuron, Tudor domain, and Negative regulation of peptidase activity: TanjilG_22667, TanjilG_22176, TanjilG_25960, TanjilG_17458, TanjilG_16058
Mixed, incl. Transcriptional corepressor LEUNIG-like, and Protein JINGUBANG-like: TanjilG_20176, TanjilG_20557, TanjilG_12966, TanjilG_13101, TanjilG_27259, TanjilG_12256, TanjilG_13100, TanjilG_08447, TanjilG_18755, TanjilG_12775, TanjilG_14675, TanjilG_26729, TanjilG_08448, TanjilG_08444, TanjilG_03574, TanjilG_14004, TanjilG_28510, TanjilG_02549, TanjilG_08247, TanjilG_02899, TanjilG_01028, TanjilG_20758, TanjilG_04851, TanjilG_05689, TanjilG_08710, TanjilG_26081, TanjilG_05726, TanjilG_26276, TanjilG_23647, TanjilG_03348, TanjilG_32045, TanjilG_28339, TanjilG_08038, TanjilG_31502, TanjilG_31451, TanjilG_13314, TanjilG_25328, TanjilG_18541
Patched family, and Signaling by ALK: TanjilG_07230, TanjilG_05409, TanjilG_11884, TanjilG_09716, TanjilG_09717, TanjilG_12323, TanjilG_07066, TanjilG_16716, TanjilG_19182, TanjilG_09418
Mixed, incl. Transcriptional corepressor LEUNIG-like, and WD repeat-containing protein WDR44/Dgr2: TanjilG_20557, TanjilG_12966, TanjilG_13101, TanjilG_27259, TanjilG_12256, TanjilG_13100, TanjilG_08447, TanjilG_18755, TanjilG_12775, TanjilG_26729, TanjilG_08448, TanjilG_08444, TanjilG_14004, TanjilG_28510, TanjilG_02549, TanjilG_02899, TanjilG_01028, TanjilG_20758, TanjilG_04851, TanjilG_05689, TanjilG_08710, TanjilG_05726, TanjilG_26276, TanjilG_23647, TanjilG_03348, TanjilG_32045, TanjilG_28339, TanjilG_08038, TanjilG_31451, TanjilG_13314, TanjilG_18541
Signaling by ALK, and Niemann-Pick C1 N terminus: TanjilG_07230, TanjilG_05409, TanjilG_16716, TanjilG_19182, TanjilG_09418
Mixed, incl. Transcriptional corepressor LEUNIG-like, and TGF-beta receptor signaling activates SMADs: TanjilG_13101, TanjilG_27259, TanjilG_12256, TanjilG_08447, TanjilG_18755, TanjilG_12775, TanjilG_08444, TanjilG_14004, TanjilG_02549, TanjilG_02899, TanjilG_20758, TanjilG_04851, TanjilG_08710, TanjilG_05726, TanjilG_26276, TanjilG_23647, TanjilG_32045, TanjilG_31451, TanjilG_13314, TanjilG_18541
Mixed, incl. Regulator of chromosome condensation (RCC1) repeat, and Malate transmembrane transport: TanjilG_06519, TanjilG_03779, TanjilG_20995, TanjilG_17710, TanjilG_24060, TanjilG_06456, TanjilG_06977, TanjilG_06374, TanjilG_29730, TanjilG_00858, TanjilG_20701, TanjilG_25636, TanjilG_01445, TanjilG_12357, TanjilG_25974, TanjilG_05722, TanjilG_05815, TanjilG_00700, TanjilG_00840, TanjilG_27721, TanjilG_04667, TanjilG_21330, TanjilG_21466, TanjilG_18875, TanjilG_20353
Mixed, incl. Regulator of chromosome condensation (RCC1) repeat, and Malate transmembrane transport: TanjilG_03779, TanjilG_20995, TanjilG_17710, TanjilG_06456, TanjilG_06374, TanjilG_29730, TanjilG_00858, TanjilG_20701, TanjilG_01445, TanjilG_12357, TanjilG_25974, TanjilG_05722, TanjilG_05815, TanjilG_00700, TanjilG_00840, TanjilG_27721, TanjilG_21330, TanjilG_21466, TanjilG_18875, TanjilG_20353
Mixed, incl. Regulator of chromosome condensation (RCC1) repeat, and Malate transmembrane transport: TanjilG_03779, TanjilG_20995, TanjilG_06374, TanjilG_00858, TanjilG_12357, TanjilG_25974, TanjilG_05815, TanjilG_00700, TanjilG_00840, TanjilG_27721, TanjilG_21330, TanjilG_21466, TanjilG_20353
Mixed, incl. Thiosulfate transport, and Cellular response to freezing: TanjilG_06374, TanjilG_00858, TanjilG_27721, TanjilG_21330, TanjilG_21466
Mixed, incl. Transcriptional corepressor LEUNIG-like, and TGF-beta receptor signaling activates SMADs: TanjilG_13101, TanjilG_27259, TanjilG_08447, TanjilG_18755, TanjilG_02549, TanjilG_02899, TanjilG_08710, TanjilG_05726, TanjilG_23647, TanjilG_32045, TanjilG_31451, TanjilG_13314
Mixed, incl. TGF-beta receptor signaling activates SMADs, and Transcriptional corepressor LEUNIG-like: TanjilG_27259, TanjilG_18755, TanjilG_02549, TanjilG_32045, TanjilG_31451
TraB/PryY-like, and Acyl binding: TanjilG_06519, TanjilG_24060, TanjilG_06977, TanjilG_25636, TanjilG_04667
Tubby, C-terminal, conserved site, and Oxidative-stress-responsive kinase 1 C-terminal domain: TanjilG_23206, TanjilG_03683, TanjilG_20250, TanjilG_15176, TanjilG_31010, TanjilG_20866, TanjilG_29280, TanjilG_21539, TanjilG_27468, TanjilG_27546, TanjilG_29821, TanjilG_04045, TanjilG_32737, TanjilG_26949, TanjilG_24639, TanjilG_09300, TanjilG_31716, TanjilG_19102
Tubby, C-terminal, conserved site, and Oxidative-stress-responsive kinase 1 C-terminal domain: TanjilG_23206, TanjilG_20250, TanjilG_20866, TanjilG_29280, TanjilG_21539, TanjilG_29821, TanjilG_26949, TanjilG_24639, TanjilG_09300, TanjilG_31716, TanjilG_19102
Oxidative-stress-responsive kinase 1 C-terminal domain, and Tubby, C-terminal, conserved site: TanjilG_23206, TanjilG_20866, TanjilG_29280, TanjilG_24639, TanjilG_09300, TanjilG_31716
Subtilase family, and GPCR-chaperone: TanjilG_26018, TanjilG_26020, TanjilG_26021, TanjilG_23181, TanjilG_12727, TanjilG_19585, TanjilG_02929, TanjilG_26019, TanjilG_11894, TanjilG_14799, TanjilG_14062, TanjilG_19548, TanjilG_27231, TanjilG_31180, TanjilG_15254, TanjilG_14773, TanjilG_30905, TanjilG_21017, TanjilG_09730, TanjilG_16649, TanjilG_24863, TanjilG_24862, TanjilG_24905, TanjilG_09130, TanjilG_29428, TanjilG_29540, TanjilG_29598, TanjilG_29597, TanjilG_29596, TanjilG_23363, TanjilG_28342, TanjilG_24773, TanjilG_31674, TanjilG_06867, TanjilG_06858, TanjilG_13450, TanjilG_08915, TanjilG_09426
Subtilase family: TanjilG_26018, TanjilG_26020, TanjilG_26021, TanjilG_23181, TanjilG_12727, TanjilG_19585, TanjilG_02929, TanjilG_26019, TanjilG_11894, TanjilG_14799, TanjilG_27231, TanjilG_14773, TanjilG_30905, TanjilG_09730, TanjilG_16649, TanjilG_24862, TanjilG_24905, TanjilG_29540, TanjilG_29598, TanjilG_29597, TanjilG_29596, TanjilG_23363, TanjilG_28342, TanjilG_31674, TanjilG_08915
Subtilase family: TanjilG_26018, TanjilG_26020, TanjilG_26021, TanjilG_12727, TanjilG_19585, TanjilG_02929, TanjilG_26019, TanjilG_11894, TanjilG_14799, TanjilG_27231, TanjilG_30905, TanjilG_09730, TanjilG_16649, TanjilG_24862, TanjilG_24905, TanjilG_29540, TanjilG_23363, TanjilG_28342, TanjilG_31674, TanjilG_08915
Subtilase family: TanjilG_26018, TanjilG_12727, TanjilG_19585, TanjilG_02929, TanjilG_26019, TanjilG_11894, TanjilG_14799, TanjilG_27231, TanjilG_09730, TanjilG_16649, TanjilG_24905, TanjilG_29540, TanjilG_28342, TanjilG_31674, TanjilG_08915
Subtilase family: TanjilG_19585, TanjilG_02929, TanjilG_26019, TanjilG_11894, TanjilG_27231, TanjilG_09730, TanjilG_16649, TanjilG_24905, TanjilG_31674, TanjilG_08915
Peptidase S8, subtilisin, Asp-active site, and Subtilisin-like protease: TanjilG_02929, TanjilG_11894, TanjilG_27231, TanjilG_16649, TanjilG_08915
Mixed, incl. GPCR-chaperone, and Fn3-like domain: TanjilG_19548, TanjilG_31180, TanjilG_21017, TanjilG_09130, TanjilG_29428, TanjilG_24773, TanjilG_06867, TanjilG_06858, TanjilG_13450, TanjilG_09426
Fn3-like domain, and GPCR-chaperone: TanjilG_19548, TanjilG_24773, TanjilG_06867, TanjilG_13450, TanjilG_09426
Transcriptional corepressor LEUNIG-like, and Phosphoprotein binding: TanjilG_13101, TanjilG_08447, TanjilG_02899, TanjilG_08710, TanjilG_05726
Mixed, incl. Protein SCAI, and Histone H3-K9 dimethylation: TanjilG_02118, TanjilG_07676, TanjilG_21708, TanjilG_24105, TanjilG_13060, TanjilG_00434, TanjilG_00440, TanjilG_06714, TanjilG_14252, TanjilG_22317, TanjilG_06253, TanjilG_09039, TanjilG_09031, TanjilG_20705, TanjilG_20841, TanjilG_07371, TanjilG_05746, TanjilG_04026, TanjilG_04715, TanjilG_30610, TanjilG_04449, TanjilG_22528
Mixed, incl. Protein SCAI, and Histone H3-K9 dimethylation: TanjilG_07676, TanjilG_21708, TanjilG_24105, TanjilG_13060, TanjilG_00434, TanjilG_00440, TanjilG_14252, TanjilG_22317, TanjilG_09039, TanjilG_09031, TanjilG_20705, TanjilG_07371, TanjilG_05746, TanjilG_04026, TanjilG_04715, TanjilG_30610, TanjilG_04449
Protein SCAI, and PUB protein, U-box domain, plant: TanjilG_00434, TanjilG_22317, TanjilG_09031, TanjilG_20705, TanjilG_05746
